One subsystem of EMBL GEMs Lysinibacillus massiliensis 4400831 CIP 108448 CCUG 49529, a genome-scale metabolic model of Lysinibacillus massiliensis 4400831 CIP 108448 CCUG 49529: 38 reactions and 32 genes.
The model file names no subsystems; reactions are grouped by the subsystem or pathway that their identifiers have in BiGG, VMH, KEGG or MetaCyc, so a group may be only a fragment of its pathway.

1. 4 aminobutyrate reversible transport in via proton symport
   4-Aminobutanoate [extracellular space] + H+ [extracellular space] ⇌ 4-Aminobutanoate [cytosol] + H+ [cytosol]
   Genes: WP_036173019.1

2. Acetoacetate transport via proton symport
   Acetoacetate [extracellular space] + H+ [extracellular space] ⇌ Acetoacetate [cytosol] + H+ [cytosol]
   Genes: WP_036178647.1

3. Acetaldehyde reversible transport
   Acetaldehyde [extracellular space] ⇌ Acetaldehyde [cytosol]
   Genes: none (spontaneous)

4. 2 oxoglutarate reversible transport via symport
   2-Oxoglutarate [extracellular space] + H+ [extracellular space] ⇌ 2-Oxoglutarate [cytosol] + H+ [cytosol]
   Genes: WP_036178799.1

5. L alanine reversible transport via proton symport
   L-Alanine [extracellular space] + H+ [extracellular space] ⇌ L-Alanine [cytosol] + H+ [cytosol]
   Genes: WP_036175142.1 or WP_036177064.1 or WP_036180736.1

6. D arabinose reversible transport
   D Arabinose [extracellular space] ⇌ D Arabinose [cytosol]

7. L arganine reversible transport via proton symport
   L-Arginine [extracellular space] + H+ [extracellular space] → L-Arginine [cytosol] + H+ [cytosol]
   Genes: WP_036172336.1

8. Butyrate transport via proton symport, reversible
   Butyrate (n-C4:0) [extracellular space] + H+ [extracellular space] ⇌ Butyrate (n-C4:0) [cytosol] + H+ [cytosol]
   Genes: WP_036178647.1

9. Benzoate transport (diffusion)
   Benzoate [extracellular space] ⇌ Benzoate [cytosol]
   Genes: none (spontaneous)

10. Lysine/Cadaverine antiporter
   1,5-Diaminopentane [cytosol] + H+ [extracellular space] + L-Lysine [extracellular space] → H+ [cytosol] + L-Lysine [cytosol] + 1,5-Diaminopentane [extracellular space]

11. CO2 transporter via diffusion
   CO2 [extracellular space] ⇌ CO2 [cytosol]
   Genes: none (spontaneous)

12. Deoxycytidine transport in via proton symport
   Deoxycytidine [extracellular space] + H+ [extracellular space] → Deoxycytidine [cytosol] + H+ [cytosol]
   Genes: WP_036180343.1

13. Deoxyribose transport via ABC system
   ATP [cytosol] + H2O [cytosol] + Deoxyribose [extracellular space] → ADP [cytosol] + H+ [cytosol] + Phosphate [cytosol] + Deoxyribose [cytosol]

14. Ethanolamine transport via diffusion  extracellular
   Ethanolamine [extracellular space] ⇌ Ethanolamine [cytosol]

15. Glycolate transport via proton symport, reversible
   Glycolate [extracellular space] + H+ [extracellular space] ⇌ Glycolate [cytosol] + H+ [cytosol]

16. Glycine reversible transport via proton symport
   Glycine [extracellular space] + H+ [extracellular space] ⇌ Glycine [cytosol] + H+ [cytosol]
   Genes: WP_036173019.1 or WP_036177064.1

17. Guanine reversible transport via proton symport
   Guanine [extracellular space] + H+ [extracellular space] → Guanine [cytosol] + H+ [cytosol]
   Genes: WP_036178622.1 or WP_036180701.1

18. H2O transport via diffusion
   H2O [extracellular space] ⇌ H2O [cytosol]
   Genes: none (spontaneous)

19. H2St
   Hydrogen sulfide [extracellular space] ⇌ Hydrogen sulfide [cytosol]
   Genes: none (spontaneous)

20. Hypoxanthine reversible transport via proton symport
   H+ [extracellular space] + Hypoxanthine [extracellular space] → H+ [cytosol] + Hypoxanthine [cytosol]
   Genes: WP_036178622.1 or WP_036180701.1

21. Potassium reversible transport  via proton symport
   H+ [extracellular space] + Potassium [extracellular space] → H+ [cytosol] + Potassium [cytosol]
   Genes: WP_036172052.1 or WP_036179507.1 or (WP_036172052.1 and WP_036172130.1) or (WP_036175574.1 and WP_036175577.1)

22. Lactose transport via proton symport
   H+ [extracellular space] + Lactose [extracellular space] ⇌ H+ [cytosol] + Lactose [cytosol]

23. D mannose transport in via proton symport
   H+ [extracellular space] + D-Mannose [extracellular space] → H+ [cytosol] + D-Mannose [cytosol]
   Genes: WP_036170708.1

24. Sodium proton antiporter  HNA is 11
   Sodium [cytosol] + H+ [extracellular space] → H+ [cytosol] + Sodium [extracellular space]
   Genes: WP_036172514.1 or WP_036173203.1 or WP_036173206.1 or WP_036173209.1 or WP_036173212.1 or WP_036173215.1 or WP_036173217.1 or WP_036173221.1 or WP_036178720.1

25. Sodium proton antiporter (H:NA is 1.5)
   2 Sodium [cytosol] + 3 H+ [extracellular space] → 3 H+ [cytosol] + 2 Sodium [extracellular space]
   Genes: WP_036172563.1

26. Ammonia reversible transport
   Ammonium [extracellular space] ⇌ Ammonium [cytosol]
   Genes: WP_036177911.1 (can also be spontaneous)

27. NMN permease
   NMN [extracellular space] → NMN [cytosol]

28. NO transport (diffusion)
   Nitric oxide [extracellular space] ⇌ Nitric oxide [cytosol]

29. O2 transport  diffusion
   O2 [extracellular space] ⇌ O2 [cytosol]
   Genes: none (spontaneous)

30. Phosphate reversible transport via symport
   H+ [extracellular space] + Phosphate [extracellular space] ⇌ H+ [cytosol] + Phosphate [cytosol]
   Genes: WP_036172749.1

31. L proline reversible transport via proton symport
   H+ [extracellular space] + L-Proline [extracellular space] ⇌ H+ [cytosol] + L-Proline [cytosol]
   Genes: WP_036172754.1 or WP_036173019.1

32. L-serine via sodium symport
   Sodium [extracellular space] + L-Serine [extracellular space] → Sodium [cytosol] + L-Serine [cytosol]
   Genes: WP_036175161.1

33. Spermidine transport out via proton antiport
   Spermidine [cytosol] + H+ [extracellular space] → H+ [cytosol] + Spermidine [extracellular space]
   Genes: WP_036177416.1

34. Thiamine transport in via proton symport
   H+ [extracellular space] + Thiamin [extracellular space] → H+ [cytosol] + Thiamin [cytosol]

35. L-threonine  via sodium symport
   Sodium [extracellular space] + L-Threonine [extracellular space] → Sodium [cytosol] + L-Threonine [cytosol]
   Genes: WP_036175161.1

36. Uridine transport in via proton symport
   H+ [extracellular space] + Uridine [extracellular space] → H+ [cytosol] + Uridine [cytosol]
   Genes: WP_036180343.1

37. Citrate transport via succinate antiport
   Succinate [cytosol] + Citrate [extracellular space] → Citrate [cytosol] + Succinate [extracellular space]
   Genes: WP_036178799.1

38. Succinate transport via proton symport
   H+ [extracellular space] + Succinate [extracellular space] ⇌ H+ [cytosol] + Succinate [cytosol]
   Genes: WP_036178799.1 or WP_052126313.1

Subsystem: Transport, extracellular